Fatty acid biosynthesis - Paenibacillus mucilaginosus KNP414
KEGG pathway pms00061
Organism: Paenibacillus mucilaginosus KNP414 (Prokaryotes > Bacteria > Bacilli > Paenibacillus)
Projected from a reference pathway through KEGG orthologs, so not all of it need apply to this organism.
Class: Metabolism > Lipid metabolism

## Fatty acid biosynthesis, elongation (module M00083, complete in this genome)
(1) Acetyl-[acyl-carrier protein] + Malonyl-[acyl-carrier protein] => Acetoacetyl-[acp]. Acetyl-[acyl-carrier protein] + Malonyl-[acyl-carrier protein] <=> Acetoacetyl-[acp] + CO2 + Acyl-carrier protein (R04355, EC 2.3.1.179). Catalysed by 3-oxoacyl-[acyl-carrier-protein] synthase II: KNP414_04478, KNP414_05157, fabF (KNP414_05857), KNP414_04477.
(2) Acetoacetyl-[acp] <=> (3R)-3-Hydroxybutanoyl-[acyl-carrier protein]. (3R)-3-Hydroxybutanoyl-[acyl-carrier protein] + NADP+ <=> Acetoacetyl-[acp] + NADPH + H+ (R04533, EC 1.1.1.100). Catalysed by 3-oxoacyl-[acyl-carrier protein] reductase: KNP414_01089, KNP414_01358, KNP414_01928, KNP414_03731, KNP414_06264, fabG (KNP414_05859), KNP414_04772, KNP414_05748, KNP414_04480, KNP414_06812, KNP414_04654, KNP414_03407, KNP414_05301.
(3) (3R)-3-Hydroxybutanoyl-[acyl-carrier protein] <=> But-2-enoyl-[acyl-carrier protein]. (3R)-3-Hydroxybutanoyl-[acyl-carrier protein] <=> But-2-enoyl-[acyl-carrier protein] + H2O (R04428, EC 4.2.1.59). Catalysed by 3-hydroxyacyl-[acyl-carrier-protein] dehydratase: fabZ (KNP414_00080), KNP414_04491.
(4) But-2-enoyl-[acyl-carrier protein] <=> Butyryl-[acp]. Butyryl-[acp] + NAD+ <=> But-2-enoyl-[acyl-carrier protein] + NADH + H+ (R04429, EC 1.3.1.9). Catalysed by enoyl-[acyl-carrier protein] reductase I: fabI (KNP414_00551). Alternatively: Butyryl-[acp] + NADP+ <=> But-2-enoyl-[acyl-carrier protein] + NADPH + H+ (R04430, EC 1.3.1.10). Catalysed by enoyl-[acyl-carrier protein] reductase I: fabI.
(5) Butyryl-[acp] + Malonyl-[acyl-carrier protein] => 3-Oxohexanoyl-[acp]. Butyryl-[acp] + Malonyl-[acyl-carrier protein] <=> 3-Oxohexanoyl-[acp] + CO2 + Acyl-carrier protein (R04952, EC 2.3.1.179). Catalysed by 3-oxoacyl-[acyl-carrier-protein] synthase II: KNP414_04478, KNP414_05157, fabF, KNP414_04477.
(6) 3-Oxohexanoyl-[acp] <=> (3R)-3-Hydroxyhexanoyl-[acyl-carrier protein]. (3R)-3-Hydroxyhexanoyl-[acyl-carrier protein] + NADP+ <=> 3-Oxohexanoyl-[acp] + NADPH + H+ (R04953, EC 1.1.1.100). Catalysed by 3-oxoacyl-[acyl-carrier protein] reductase: KNP414_01089, KNP414_01358, KNP414_01928, KNP414_03731, KNP414_06264, fabG, KNP414_04772, KNP414_05748, KNP414_04480, KNP414_06812, KNP414_04654, KNP414_03407, KNP414_05301.
(7) (3R)-3-Hydroxyhexanoyl-[acyl-carrier protein] <=> trans-Hex-2-enoyl-[acp]. (3R)-3-Hydroxyhexanoyl-[acyl-carrier protein] <=> trans-Hex-2-enoyl-[acp] + H2O (R04954, EC 4.2.1.59). Catalysed by 3-hydroxyacyl-[acyl-carrier-protein] dehydratase: fabZ, KNP414_04491.
(8) trans-Hex-2-enoyl-[acp] <=> Hexanoyl-[acp]. Hexanoyl-[acp] + NAD+ <=> trans-Hex-2-enoyl-[acp] + NADH + H+ (R04955, EC 1.3.1.9). Catalysed by enoyl-[acyl-carrier protein] reductase I: fabI. Alternatively: Hexanoyl-[acp] + NADP+ <=> trans-Hex-2-enoyl-[acp] + NADPH + H+ (R04956, EC 1.3.1.10). Catalysed by enoyl-[acyl-carrier protein] reductase I: fabI.
(9) Hexanoyl-[acp] + Malonyl-[acyl-carrier protein] => 3-Oxooctanoyl-[acp]. Hexanoyl-[acp] + Malonyl-[acyl-carrier protein] <=> 3-Oxooctanoyl-[acp] + CO2 + Acyl-carrier protein (R04957, EC 2.3.1.179). Catalysed by 3-oxoacyl-[acyl-carrier-protein] synthase II: KNP414_04478, KNP414_05157, fabF, KNP414_04477.
(10) 3-Oxooctanoyl-[acp] <=> (3R)-3-Hydroxyoctanoyl-[acyl-carrier protein]. (3R)-3-Hydroxyoctanoyl-[acyl-carrier protein] + NADP+ <=> 3-Oxooctanoyl-[acp] + NADPH + H+ (R04536, EC 1.1.1.100). Catalysed by 3-oxoacyl-[acyl-carrier protein] reductase: KNP414_01089, KNP414_01358, KNP414_01928, KNP414_03731, KNP414_06264, fabG, KNP414_04772, KNP414_05748, KNP414_04480, KNP414_06812, KNP414_04654, KNP414_03407, KNP414_05301.
(11) (3R)-3-Hydroxyoctanoyl-[acyl-carrier protein] <=> trans-Oct-2-enoyl-[acp]. (3R)-3-Hydroxyoctanoyl-[acyl-carrier protein] <=> trans-Oct-2-enoyl-[acp] + H2O (R04537, EC 4.2.1.59). Catalysed by 3-hydroxyacyl-[acyl-carrier-protein] dehydratase: fabZ, KNP414_04491.
(12) trans-Oct-2-enoyl-[acp] <=> Octanoyl-[acp]. Octanoyl-[acp] + NAD+ <=> trans-Oct-2-enoyl-[acp] + NADH + H+ (R04958, EC 1.3.1.9). Catalysed by enoyl-[acyl-carrier protein] reductase I: fabI. Alternatively: Octanoyl-[acp] + NADP+ <=> trans-Oct-2-enoyl-[acp] + NADPH + H+ (R04959, EC 1.3.1.10). Catalysed by enoyl-[acyl-carrier protein] reductase I: fabI.
(13) Octanoyl-[acp] + Malonyl-[acyl-carrier protein] => 3-Oxodecanoyl-[acp]. Octanoyl-[acp] + Malonyl-[acyl-carrier protein] <=> 3-Oxodecanoyl-[acp] + CO2 + Acyl-carrier protein (R04960, EC 2.3.1.179). Catalysed by 3-oxoacyl-[acyl-carrier-protein] synthase II: KNP414_04478, KNP414_05157, fabF, KNP414_04477.
(14) 3-Oxodecanoyl-[acp] <=> (3R)-3-Hydroxydecanoyl-[acyl-carrier protein]. (3R)-3-Hydroxydecanoyl-[acyl-carrier protein] + NADP+ <=> 3-Oxodecanoyl-[acp] + NADPH (R04534, EC 1.1.1.100). Catalysed by 3-oxoacyl-[acyl-carrier protein] reductase: KNP414_01089, KNP414_01358, KNP414_01928, KNP414_03731, KNP414_06264, fabG, KNP414_04772, KNP414_05748, KNP414_04480, KNP414_06812, KNP414_04654, KNP414_03407, KNP414_05301.
(15) (3R)-3-Hydroxydecanoyl-[acyl-carrier protein] <=> trans-Dec-2-enoyl-[acp]. (3R)-3-Hydroxydecanoyl-[acyl-carrier protein] <=> trans-Dec-2-enoyl-[acp] + H2O (R04535, EC 4.2.1.59). Catalysed by 3-hydroxyacyl-[acyl-carrier-protein] dehydratase: fabZ, KNP414_04491.
(16) trans-Dec-2-enoyl-[acp] <=> Decanoyl-[acp]. Decanoyl-[acp] + NAD+ <=> trans-Dec-2-enoyl-[acp] + NADH + H+ (R04961, EC 1.3.1.9). Catalysed by enoyl-[acyl-carrier protein] reductase I: fabI. Alternatively: Decanoyl-[acp] + NADP+ <=> trans-Dec-2-enoyl-[acp] + NADPH + H+ (R04962, EC 1.3.1.10). Catalysed by enoyl-[acyl-carrier protein] reductase I: fabI.
(17) Decanoyl-[acp] + Malonyl-[acyl-carrier protein] => 3-Oxododecanoyl-[acp]. Decanoyl-[acp] + Malonyl-[acyl-carrier protein] <=> 3-Oxododecanoyl-[acp] + CO2 + Acyl-carrier protein (R04963, EC 2.3.1.179). Catalysed by 3-oxoacyl-[acyl-carrier-protein] synthase II: KNP414_04478, KNP414_05157, fabF, KNP414_04477.
(18) 3-Oxododecanoyl-[acp] <=> (3R)-3-Hydroxydodecanoyl-[acyl-carrier protein]. (3R)-3-Hydroxydodecanoyl-[acyl-carrier protein] + NADP+ <=> 3-Oxododecanoyl-[acp] + NADPH + H+ (R04964, EC 1.1.1.100). Catalysed by 3-oxoacyl-[acyl-carrier protein] reductase: KNP414_01089, KNP414_01358, KNP414_01928, KNP414_03731, KNP414_06264, fabG, KNP414_04772, KNP414_05748, KNP414_04480, KNP414_06812, KNP414_04654, KNP414_03407, KNP414_05301.
(19) (3R)-3-Hydroxydodecanoyl-[acyl-carrier protein] <=> trans-Dodec-2-enoyl-[acp]. (3R)-3-Hydroxydodecanoyl-[acyl-carrier protein] <=> trans-Dodec-2-enoyl-[acp] + H2O (R04965, EC 4.2.1.59). Catalysed by 3-hydroxyacyl-[acyl-carrier-protein] dehydratase: fabZ, KNP414_04491.
(20) trans-Dodec-2-enoyl-[acp] <=> Dodecanoyl-[acyl-carrier protein]. Dodecanoyl-[acyl-carrier protein] + NAD+ <=> trans-Dodec-2-enoyl-[acp] + NADH + H+ (R04724, EC 1.3.1.9). Catalysed by enoyl-[acyl-carrier protein] reductase I: fabI. Alternatively: Dodecanoyl-[acyl-carrier protein] + NADP+ <=> trans-Dodec-2-enoyl-[acp] + NADPH + H+ (R04725, EC 1.3.1.10). Catalysed by enoyl-[acyl-carrier protein] reductase I: fabI.
(21) Dodecanoyl-[acyl-carrier protein] + Malonyl-[acyl-carrier protein] => 3-Oxotetradecanoyl-[acp]. Dodecanoyl-[acyl-carrier protein] + Malonyl-[acyl-carrier protein] <=> 3-Oxotetradecanoyl-[acp] + CO2 + Acyl-carrier protein (R04726, EC 2.3.1.179). Catalysed by 3-oxoacyl-[acyl-carrier-protein] synthase II: KNP414_04478, KNP414_05157, fabF, KNP414_04477.
(22) 3-Oxotetradecanoyl-[acp] <=> (3R)-3-Hydroxytetradecanoyl-[acyl-carrier protein]. (3R)-3-Hydroxytetradecanoyl-[acyl-carrier protein] + NADP+ <=> 3-Oxotetradecanoyl-[acp] + NADPH + H+ (R04566, EC 1.1.1.100). Catalysed by 3-oxoacyl-[acyl-carrier protein] reductase: KNP414_01089, KNP414_01358, KNP414_01928, KNP414_03731, KNP414_06264, fabG, KNP414_04772, KNP414_05748, KNP414_04480, KNP414_06812, KNP414_04654, KNP414_03407, KNP414_05301.
(23) (3R)-3-Hydroxytetradecanoyl-[acyl-carrier protein] <=> trans-Tetradec-2-enoyl-[acp]. (3R)-3-Hydroxytetradecanoyl-[acyl-carrier protein] <=> trans-Tetradec-2-enoyl-[acp] + H2O (R04568, EC 4.2.1.59). Catalysed by 3-hydroxyacyl-[acyl-carrier-protein] dehydratase: fabZ, KNP414_04491.
(24) trans-Tetradec-2-enoyl-[acp] <=> Tetradecanoyl-[acp]. Tetradecanoyl-[acp] + NAD+ <=> trans-Tetradec-2-enoyl-[acp] + NADH + H+ (R04966, EC 1.3.1.9). Catalysed by enoyl-[acyl-carrier protein] reductase I: fabI. Alternatively: Tetradecanoyl-[acp] + NADP+ <=> trans-Tetradec-2-enoyl-[acp] + NADPH + H+ (R04967, EC 1.3.1.10). Catalysed by enoyl-[acyl-carrier protein] reductase I: fabI.
(25) Tetradecanoyl-[acp] + Malonyl-[acyl-carrier protein] => 3-Oxohexadecanoyl-[acp]. Tetradecanoyl-[acp] + Malonyl-[acyl-carrier protein] <=> 3-Oxohexadecanoyl-[acp] + CO2 + Acyl-carrier protein (R04968, EC 2.3.1.179). Catalysed by 3-oxoacyl-[acyl-carrier-protein] synthase II: KNP414_04478, KNP414_05157, fabF, KNP414_04477.
(26) 3-Oxohexadecanoyl-[acp] <=> (3R)-3-Hydroxypalmitoyl-[acyl-carrier protein]. (3R)-3-Hydroxypalmitoyl-[acyl-carrier protein] + NADP+ <=> 3-Oxohexadecanoyl-[acp] + NADPH + H+ (R04543, EC 1.1.1.100). Catalysed by 3-oxoacyl-[acyl-carrier protein] reductase: KNP414_01089, KNP414_01358, KNP414_01928, KNP414_03731, KNP414_06264, fabG, KNP414_04772, KNP414_05748, KNP414_04480, KNP414_06812, KNP414_04654, KNP414_03407, KNP414_05301.
(27) (3R)-3-Hydroxypalmitoyl-[acyl-carrier protein] <=> trans-Hexadec-2-enoyl-[acp]. (3R)-3-Hydroxypalmitoyl-[acyl-carrier protein] <=> trans-Hexadec-2-enoyl-[acp] + H2O (R04544, EC 4.2.1.59). Catalysed by 3-hydroxyacyl-[acyl-carrier-protein] dehydratase: fabZ, KNP414_04491.
(28) trans-Hexadec-2-enoyl-[acp] <=> Hexadecanoyl-[acp]. Hexadecanoyl-[acp] + NAD+ <=> trans-Hexadec-2-enoyl-[acp] + NADH + H+ (R04969, EC 1.3.1.9). Catalysed by enoyl-[acyl-carrier protein] reductase I: fabI. Alternatively: Hexadecanoyl-[acp] + NADP+ <=> trans-Hexadec-2-enoyl-[acp] + NADPH + H+ (R04970, EC 1.3.1.10). Catalysed by enoyl-[acyl-carrier protein] reductase I: fabI.

## Fatty acid biosynthesis, initiation (module M00082, complete in this genome)
(1) Acetyl-CoA <=> Malonyl-CoA. ATP + Acetyl-CoA + HCO3- <=> ADP + Orthophosphate + Malonyl-CoA (R00742, EC 6.4.1.2). Catalysed by acetyl-CoA carboxylase, biotin carboxylase subunit: accC1 (KNP414_02672); acetyl-CoA carboxylase carboxyl transferase subunit alpha: accA (KNP414_01276); acetyl-CoA carboxylase carboxyl transferase subunit beta: accD (KNP414_01275); acetyl-CoA carboxylase biotin carboxyl carrier protein: KNP414_02671.
(2) Malonyl-CoA => Malonyl-[acyl-carrier protein]. Malonyl-CoA + Acyl-carrier protein <=> CoA + Malonyl-[acyl-carrier protein] (R01626, EC 2.3.1.39). Catalysed by [acyl-carrier-protein] S-malonyltransferase: fabD (KNP414_05860).
(3) From the substrate of step 1: Acetyl-CoA => Acetyl-[acyl-carrier protein]. Reaction R01624. No gene is listed for this step.
(4) Acetyl-[acyl-carrier protein] + Malonyl-[acyl-carrier protein] => Acetoacetyl-[acp]. Reaction R04355 (KNP414_04478, KNP414_05157, fabF, KNP414_04477), as in step 1 of module M00083.
Alternative to steps 3-4: Acetyl-CoA + Malonyl-[acyl-carrier protein] => Acetoacetyl-[acp]. Acetyl-CoA + Malonyl-[acyl-carrier protein] <=> Acetoacetyl-[acp] + CoA + CO2 (R10707, EC 2.3.1.180). Catalysed by 3-oxoacyl-[acyl-carrier-protein] synthase III: fabH2 (KNP414_06526), fabH (KNP414_05861).

## Further reactions
Hexadecanoic acid => Palmitoyl-CoA. ATP + Hexadecanoic acid + CoA <=> AMP + Palmitoyl-CoA + Diphosphate (R01280, EC 6.2.1.3). Catalysed by long-chain-fatty-acid---CoA ligase: lcfA (KNP414_06054), KNP414_06333.
Acyl-[acyl-carrier protein] + Malonyl-[acyl-carrier protein] => 3-Oxoacyl-[acyl-carrier protein]. Acyl-[acyl-carrier protein] + Malonyl-[acyl-carrier protein] <=> 3-Oxoacyl-[acyl-carrier protein] + CO2 + Acyl-carrier protein (R02768, EC 2.3.1.179). Catalysed by 3-oxoacyl-[acyl-carrier-protein] synthase II: KNP414_04478, KNP414_05157, fabF, KNP414_04477.
3-Oxoacyl-[acyl-carrier protein] <=> (3R)-3-Hydroxyacyl-[acyl-carrier protein]. (3R)-3-Hydroxyacyl-[acyl-carrier protein] + NADP+ <=> 3-Oxoacyl-[acyl-carrier protein] + NADPH + H+ (R02767, EC 1.1.1.100). Catalysed by 3-oxoacyl-[acyl-carrier protein] reductase: KNP414_01089, KNP414_01358, KNP414_01928, KNP414_03731, KNP414_06264, fabG, KNP414_04772, KNP414_05748, KNP414_04480, KNP414_06812, KNP414_04654, KNP414_03407, KNP414_05301.
(3R)-3-Hydroxyacyl-[acyl-carrier protein] <=> trans-2,3-Dehydroacyl-[acyl-carrier protein]. (3R)-3-Hydroxyacyl-[acyl-carrier protein] <=> trans-2,3-Dehydroacyl-[acyl-carrier protein] + H2O (R10208, EC 4.2.1.59). Catalysed by 3-hydroxyacyl-[acyl-carrier-protein] dehydratase: fabZ, KNP414_04491.
trans-2,3-Dehydroacyl-[acyl-carrier protein] <=> Acyl-[acyl-carrier protein]. Acyl-[acyl-carrier protein] + NAD+ <=> trans-2,3-Dehydroacyl-[acyl-carrier protein] + NADH + H+ (R01403, EC 1.3.1.9). Catalysed by enoyl-[acyl-carrier protein] reductase I: fabI.
trans-2,3-Dehydroacyl-[acyl-carrier protein] <=> Acyl-[acyl-carrier protein]. Acyl-[acyl-carrier protein] + NADP+ <=> trans-2,3-Dehydroacyl-[acyl-carrier protein] + NADPH + H+ (R01404, EC 1.3.1.10). Catalysed by enoyl-[acyl-carrier protein] reductase I: fabI.
Hexadecanoyl-[acp] + Malonyl-[acyl-carrier protein] => 3-Oxostearoyl-[acp]. Hexadecanoyl-[acp] + Malonyl-[acyl-carrier protein] <=> 3-Oxostearoyl-[acp] + Acyl-carrier protein + CO2 (R07762, EC 2.3.1.179). Catalysed by 3-oxoacyl-[acyl-carrier-protein] synthase II: KNP414_04478, KNP414_05157, fabF, KNP414_04477.
3-Oxostearoyl-[acp] <=> (3R)-3-Hydroxyoctadecanoyl-[acyl-carrier protein]. 3-Oxostearoyl-[acp] + NADPH + H+ <=> (3R)-3-Hydroxyoctadecanoyl-[acyl-carrier protein] + NADP+ (R07763, EC 1.1.1.100). Catalysed by 3-oxoacyl-[acyl-carrier protein] reductase: KNP414_01089, KNP414_01358, KNP414_01928, KNP414_03731, KNP414_06264, fabG, KNP414_04772, KNP414_05748, KNP414_04480, KNP414_06812, KNP414_04654, KNP414_03407, KNP414_05301.
(3R)-3-Hydroxyoctadecanoyl-[acyl-carrier protein] <=> (2E)-Octadecenoyl-[acp]. (3R)-3-Hydroxyoctadecanoyl-[acyl-carrier protein] <=> (2E)-Octadecenoyl-[acp] + H2O (R07764, EC 2.3.1.-, 4.2.1.-). Catalysed by 3-hydroxyacyl-[acyl-carrier-protein] dehydratase: fabZ, KNP414_04491.
(2E)-Octadecenoyl-[acp] <=> Octadecanoyl-[acyl-carrier protein]. (2E)-Octadecenoyl-[acp] + NADH + H+ <=> Octadecanoyl-[acyl-carrier protein] + NAD+ (R07765, EC 1.3.1.9). Catalysed by enoyl-[acyl-carrier protein] reductase I: fabI.
Octadecanoyl-[acyl-carrier protein] => Oleoyl-[acyl-carrier protein]. Octadecanoyl-[acyl-carrier protein] + 2 Reduced ferredoxin + Oxygen + 2 H+ <=> Oleoyl-[acyl-carrier protein] + 2 Oxidized ferredoxin + 2 H2O (R03370, EC 1.14.19.2). Catalysed by acyl-[acyl-carrier protein] desaturase: KNP414_00297.
Hexadecanoyl-[acp] => Hexadecenoyl-[acyl-carrier protein]. Hexadecanoyl-[acp] + 2 Reduced ferredoxin + Oxygen + 2 H+ <=> Hexadecenoyl-[acyl-carrier protein] + 2 Oxidized ferredoxin + 2 H2O (R08161, EC 1.14.19.2). Catalysed by acyl-[acyl-carrier protein] desaturase: KNP414_00297.
Long-chain fatty acid => Long-chain acyl-CoA. ATP + Long-chain fatty acid + CoA <=> AMP + Diphosphate + Long-chain acyl-CoA (R00390, EC 6.2.1.3). Catalysed by long-chain-fatty-acid---CoA ligase: lcfA, KNP414_06333.

## Other genes on the map
acpP (KNP414_05858): AcpP [K02078]

## Modules complete in this genome
beta-Oxidation, acyl-CoA synthesis (M00086)
Fatty acid biosynthesis, initiation (M00082)
Fatty acid biosynthesis, elongation (M00083)
